Organism: Maritimibacter alkaliphilus HTCC2654. Proteins placed by automatic annotation (unreviewed entries).

Sub-pathway: dUMP from dCTP (dUTP route)
Step 2 of 2: dUTP diphosphatase (EC 3.6.1.23). Genes: dut (RB2654_08882, A3VHW7)
  dUTP + H2O = dUMP + diphosphate + H(+) [RHEA:10248]

Pathway: dUMP biosynthesis (pyrimidine metabolism) in Maritimibacter alkaliphilus HTCC2654.
